DTTP biosynthesis in Sphingobium quisquiliarum P25

Class: Pyrimidine metabolism. Proteins placed by automatic annotation (unreviewed entries).

Member: thymidylate synthase (EC 2.1.1.45). Genes: thyA (L288_00420, T0IT33)
  dUMP + (6R)-5,10-methylene-5,6,7,8-tetrahydrofolate = 7,8-dihydrofolate + dTMP [RHEA:12104]
